Pathway: Carbapenem biosynthesis - Gordonia bronchialis
KEGG pathway gbr00332
Organism: Gordonia bronchialis (Prokaryotes > Bacteria > Actinomycetota > Gordonia)
Projected from a reference pathway through KEGG orthologs, so not all of it need apply to this organism.
Class: Metabolism > Biosynthesis of other secondary metabolites

Reactions
* L-Glutamate => L-Glutamyl 5-phosphate. ATP + L-Glutamate <=> ADP + L-Glutamyl 5-phosphate (R00239, EC 2.7.2.11). Catalysed by glutamate 5-kinase: Gbro_2062.
* L-Glutamyl 5-phosphate => L-Glutamate 5-semialdehyde. L-Glutamate 5-semialdehyde + Orthophosphate + NADP+ <=> L-Glutamyl 5-phosphate + NADPH + H+ (R03313, EC 1.2.1.41). Catalysed by glutamate-5-semialdehyde dehydrogenase: Gbro_3197.
